One subsystem of AGORA2 Parabacteroides distasonis ERR2230165, a genome-scale metabolic model of Parabacteroides distasonis ERR2230165, version 2.01: 110 reactions and 14 genes.
Reactions are grouped by the subsystem they have in other AGORA2 strains.

- 10-methyl-trans-undec-2-enoyl-ACP + H+ + NADH => 10-methyl-undecanoyl-ACP + NAD+ in the cytoplasm. 10-methyl-trans-undec-2-enoyl-ACPNAD+ oxidoreductase (A-specific) (EC 1.3.1.9), encoded by ERR2230165.contigs.RAST.CDS.1649. MetaNetX MNXR27722.
- 10-methyl-undecanoyl-ACP + H+ + Malonyl-[acyl-carrier protein] => 12-methyl-3-oxo-tridecanoyl-ACP + acyl carrier protein + CO2 in the cytoplasm. 10-methyl-undecanoyl-ACPmalonyl-[acyl-carrier-protein] C-acyltransferase (decarboxylating) (EC 2.3.1.41), encoded by (ERR2230165.contigs.RAST.CDS.1251 or ERR2230165.contigs.RAST.CDS.414 or ERR2230165.contigs.RAST.CDS.4433) and ERR2230165.contigs.RAST.CDS.1966. MetaNetX MNXR47572.
- 12-methyl-3-oxo-tridecanoyl-ACP + H+ + NADPH <=> 12-methyl-3-hydroxy-tridecanoyl-ACP + NADP+ in the cytoplasm. 12-methyl-3-oxo-tridecanoyl-ACPNADP+ oxidoreductase (EC 1.1.1.100), encoded by ERR2230165.contigs.RAST.CDS.4432 or ERR2230165.contigs.RAST.CDS.1252 or ERR2230165.contigs.RAST.CDS.4436. MetaNetX MNXR27700.
- acyl carrier protein + CO2 + H2O + Myristoyl-ACP (n-C14:0ACP) + 2 NADP+ => Dodecanoyl-ACP (n-C12:0ACP) + 3 H+ + Malonyl-[acyl-carrier protein] + 2 NADPH in the cytoplasm. Fatty-acyl-ACP synthase (n-C14:0ACP), reversed, no gene assigned. MetaNetX MNXR55397.
- Dodecanoyl-ACP (n-C12:0ACP) + H+ + Malonyl-[acyl-carrier protein] => 3-Oxotetradecanoyl-[acyl-carrier protein] + acyl carrier protein + CO2 in the cytoplasm. 3-oxoacyl-[acyl-carrier-protein] synthase (n-C14:0) (EC 2.3.1.41), encoded by ERR2230165.contigs.RAST.CDS.1966 and (ERR2230165.contigs.RAST.CDS.4433 or ERR2230165.contigs.RAST.CDS.414 or ERR2230165.contigs.RAST.CDS.1251). MetaNetX MNXR81382.
- 3-Oxotetradecanoyl-[acyl-carrier protein] + H+ + NADPH <=> (R)-3-Hydroxytetradecanoyl-[acyl-carrier protein] + NADP+ in the cytoplasm. 3-oxoacyl-[acyl-carrier-protein] reductase (n-C14:0) (EC 1.1.1.100), encoded by ERR2230165.contigs.RAST.CDS.4436 or ERR2230165.contigs.RAST.CDS.4432 or ERR2230165.contigs.RAST.CDS.1252. MetaNetX MNXR68185.
- (R)-3-Hydroxytetradecanoyl-[acyl-carrier protein] => H2O + trans-Tetradec-2-enoyl-[acyl-carrier protein] in the cytoplasm. 3-hydroxyacyl-[acyl-carrier-protein] dehydratase (n-C14:0) (EC 4.2.1.59), no gene assigned. MetaNetX MNXR68170.
- H+ + NADH + trans-Tetradec-2-enoyl-[acyl-carrier protein] => Myristoyl-ACP (n-C14:0ACP) + NAD+ in the cytoplasm. enoyl-[acyl-carrier-protein] reductase (NADH) (n-C14:0) (EC 1.3.1.9), encoded by ERR2230165.contigs.RAST.CDS.1649. MetaNetX MNXR68773.
- H+ + Malonyl-[acyl-carrier protein] + Myristoyl-ACP (n-C14:0ACP) => 3-Oxohexadecanoyl-[acyl-carrier protein] + acyl carrier protein + CO2 in the cytoplasm. 3-oxoacyl-[acyl-carrier-protein] synthase (n-C16:0) (EC 2.3.1.41), encoded by ERR2230165.contigs.RAST.CDS.1966 and (ERR2230165.contigs.RAST.CDS.1251 or ERR2230165.contigs.RAST.CDS.414 or ERR2230165.contigs.RAST.CDS.4433). MetaNetX MNXR81383.
- 3-Oxohexadecanoyl-[acyl-carrier protein] + H+ + NADPH <=> R-3-hydroxypalmitoyl-[acyl-carrier protein] + NADP+ in the cytoplasm. 3-oxoacyl-[acyl-carrier-protein] reductase (n-C16:0) (EC 1.1.1.100), encoded by ERR2230165.contigs.RAST.CDS.4436 or ERR2230165.contigs.RAST.CDS.1252 or ERR2230165.contigs.RAST.CDS.4432. MetaNetX MNXR68186.
- R-3-hydroxypalmitoyl-[acyl-carrier protein] => H2O + trans-Hexadec-2-enoyl-[acyl-carrier protein] in the cytoplasm. 3-hydroxyacyl-[acyl-carrier-protein] dehydratase (n-C16:0) (EC 4.2.1.59), no gene assigned. MetaNetX MNXR68172.
- H+ + NADH + trans-Hexadec-2-enoyl-[acyl-carrier protein] => NAD+ + Palmitoyl-ACP (n-C16:0ACP) in the cytoplasm. enoyl-[acyl-carrier-protein] reductase (NADH) (n-C16:0) (EC 1.3.1.9), encoded by ERR2230165.contigs.RAST.CDS.1649. MetaNetX MNXR74372.
- H+ + Malonyl-[acyl-carrier protein] + Palmitoyl-ACP (n-C16:0ACP) => 3-Oxooctadecanoyl-[acyl-carrier protein] + acyl carrier protein + CO2 in the cytoplasm. 3-oxoacyl-[acyl-carrier-protein] synthase (n-C18:0) (EC 2.3.1.41), encoded by ERR2230165.contigs.RAST.CDS.1966 and (ERR2230165.contigs.RAST.CDS.4433 or ERR2230165.contigs.RAST.CDS.414 or ERR2230165.contigs.RAST.CDS.1251). MetaNetX MNXR79893.
- 3-Oxooctadecanoyl-[acyl-carrier protein] + H+ + NADPH <=> (R)-3-Hydroxyoctadecanoyl-[acyl-carrier protein] + NADP+ in the cytoplasm. 3-oxoacyl-[acyl-carrier-protein] reductase (n-C18:0) (EC 1.1.1.100), encoded by ERR2230165.contigs.RAST.CDS.4436 or ERR2230165.contigs.RAST.CDS.1252 or ERR2230165.contigs.RAST.CDS.4432. MetaNetX MNXR27735.
- (R)-3-Hydroxyoctadecanoyl-[acyl-carrier protein] => H2O + trans-octadec-2-enoyl-[acyl-carrier protein] in the cytoplasm. 3-hydroxyacyl-[acyl-carrier-protein] dehydratase (n-C18:0) (EC 4.2.1.59), no gene assigned. MetaNetX MNXR27736.
- H+ + NADH + trans-octadec-2-enoyl-[acyl-carrier protein] => NAD+ + Octadecanoyl-ACP (n-C18:0ACP) in the cytoplasm. enoyl-[acyl-carrier-protein] reductase (NADH) (n-C18:0) (EC 1.3.1.9), encoded by ERR2230165.contigs.RAST.CDS.1649. MetaNetX MNXR27738.
- H+ + Malonyl-[acyl-carrier protein] + Octanoyl-ACP (n-C8:0ACP) => 3-Oxodecanoyl-[acyl-carrier protein] + acyl carrier protein + CO2 in the cytoplasm. 3-oxoacyl-[acyl-carrier-protein] synthase (n-C10:0) (EC 2.3.1.41), encoded by (ERR2230165.contigs.RAST.CDS.1251 or ERR2230165.contigs.RAST.CDS.4433 or ERR2230165.contigs.RAST.CDS.414) and ERR2230165.contigs.RAST.CDS.1966. MetaNetX MNXR81380.
- 3-Oxodecanoyl-[acyl-carrier protein] + H+ + NADPH <=> (R)-3-Hydroxydecanoyl-[acyl-carrier protein] + NADP+ in the cytoplasm. 3-oxoacyl-[acyl-carrier-protein] reductase (n-C10:0) (EC 1.1.1.100), encoded by ERR2230165.contigs.RAST.CDS.1252 or ERR2230165.contigs.RAST.CDS.4432 or ERR2230165.contigs.RAST.CDS.4436. MetaNetX MNXR68183.
- (R)-3-Hydroxydecanoyl-[acyl-carrier protein] => H2O + trans-Dec-2-enoyl-[acyl-carrier protein] in the cytoplasm. 3-hydroxyacyl-[acyl-carrier-protein] dehydratase (n-C10:0) (EC 4.2.1.59), no gene assigned. MetaNetX MNXR68167.
- H+ + NADH + trans-Dec-2-enoyl-[acyl-carrier protein] => Decanoyl-ACP (n-C10:0ACP) + NAD+ in the cytoplasm. enoyl-[acyl-carrier-protein] reductase (NADH) (n-C10:0) (EC 1.3.1.9), encoded by ERR2230165.contigs.RAST.CDS.1649. MetaNetX MNXR68768.
- Decanoyl-ACP (n-C10:0ACP) + H+ + Malonyl-[acyl-carrier protein] => 3-Oxododecanoyl-[acyl-carrier protein] + acyl carrier protein + CO2 in the cytoplasm. 3-oxoacyl-[acyl-carrier-protein] synthase (n-C12:0) (EC 2.3.1.41), encoded by (ERR2230165.contigs.RAST.CDS.1251 or ERR2230165.contigs.RAST.CDS.414 or ERR2230165.contigs.RAST.CDS.4433) and ERR2230165.contigs.RAST.CDS.1966. MetaNetX MNXR81381.
- 3-Oxododecanoyl-[acyl-carrier protein] + H+ + NADPH <=> (R)-3-Hydroxydodecanoyl-[acyl-carrier protein] + NADP+ in the cytoplasm. 3-oxoacyl-[acyl-carrier-protein] reductase (n-C12:0) (EC 1.1.1.100), encoded by ERR2230165.contigs.RAST.CDS.4436 or ERR2230165.contigs.RAST.CDS.4432 or ERR2230165.contigs.RAST.CDS.1252. MetaNetX MNXR68184.
- (R)-3-Hydroxydodecanoyl-[acyl-carrier protein] => H2O + trans-Dodec-2-enoyl-[acyl-carrier protein] in the cytoplasm. 3-hydroxyacyl-[acyl-carrier-protein] dehydratase (n-C12:0) (EC 4.2.1.59), no gene assigned. MetaNetX MNXR68168.
- H+ + NADH + trans-Dodec-2-enoyl-[acyl-carrier protein] => Dodecanoyl-ACP (n-C12:0ACP) + NAD+ in the cytoplasm. enoyl-[acyl-carrier-protein] reductase (NADH) (n-C12:0) (EC 1.3.1.9), encoded by ERR2230165.contigs.RAST.CDS.1649. MetaNetX MNXR68770.
- 10-methyl-dodecanoyl-ACP + H+ + Malonyl-[acyl-carrier protein] => 12-methyl-3-oxo-tetra-decanoyl-ACP + acyl carrier protein + CO2 in the cytoplasm. 10-methyl-dodecanoyl-ACPmalonyl-[acyl-carrier-protein] C-acyltransferase (decarboxylating) (EC 2.3.1.41), encoded by ERR2230165.contigs.RAST.CDS.1966 and (ERR2230165.contigs.RAST.CDS.1251 or ERR2230165.contigs.RAST.CDS.4433 or ERR2230165.contigs.RAST.CDS.414). MetaNetX MNXR47558.
- 12-methyl-3-oxo-tetra-decanoyl-ACP + H+ + NADPH <=> 12-methyl-3-hydroxy-tetra-decanoyl-ACP + NADP+ in the cytoplasm. 12-methyl-3-oxo-tetra-decanoyl-ACPNADP+ oxidoreductase (EC 1.1.1.100), encoded by ERR2230165.contigs.RAST.CDS.4432 or ERR2230165.contigs.RAST.CDS.1252 or ERR2230165.contigs.RAST.CDS.4436. MetaNetX MNXR27650.
- 12-methyl-3-hydroxy-tetra-decanoyl-ACP => 12-methyl-trans-tetra-dec-2-enoyl-ACP + H2O in the cytoplasm. 12-methyl-3-hydroxy-tetra-decanoyl-ACP hydro-lyase (EC 4.2.1.59), no gene assigned. MetaNetX MNXR27651.
- 12-methyl-trans-tetra-dec-2-enoyl-ACP + H+ + NADH => 12-methyl-tetra-decanoyl-ACP + NAD+ in the cytoplasm. 12-methyl-trans-tetra-dec-2-enoyl-ACPNAD+ oxidoreductase (A-specific) (EC 1.3.1.9), encoded by ERR2230165.contigs.RAST.CDS.1649. MetaNetX MNXR27711.
- 12-methyl-tetra-decanoyl-ACP + H+ + Malonyl-[acyl-carrier protein] => 14-methyl-3-oxo-hexa-decanoyl-ACP + acyl carrier protein + CO2 in the cytoplasm. 12-methyl-tetra-decanoyl-ACPmalonyl-[acyl-carrier-protein] C-acyltransferase (decarboxylating) (EC 2.3.1.41), encoded by ERR2230165.contigs.RAST.CDS.1966 and (ERR2230165.contigs.RAST.CDS.1251 or ERR2230165.contigs.RAST.CDS.414 or ERR2230165.contigs.RAST.CDS.4433). MetaNetX MNXR47559.
- 14-methyl-3-oxo-hexa-decanoyl-ACP + H+ + NADPH <=> 14-methyl-3-hydroxy-hexa-decanoyl-ACP + NADP+ in the cytoplasm. 14-methyl-3-oxo-hexa-decanoyl-ACPNADP+ oxidoreductase (EC 1.1.1.100), encoded by ERR2230165.contigs.RAST.CDS.4436 or ERR2230165.contigs.RAST.CDS.1252 or ERR2230165.contigs.RAST.CDS.4432. MetaNetX MNXR27654.
- 14-methyl-3-hydroxy-hexa-decanoyl-ACP => 14-methyl-trans-hexa-dec-2-enoyl-ACP + H2O in the cytoplasm. 14-methyl-3-hydroxy-hexa-decanoyl-ACP hydro-lyase (EC 4.2.1.59), no gene assigned. MetaNetX MNXR27655.
- 14-methyl-trans-hexa-dec-2-enoyl-ACP + H+ + NADH => 14-methyl-hexa-decanoyl-ACP + NAD+ in the cytoplasm. 14-methyl-trans-hexa-dec-2-enoyl-ACPNAD+ oxidoreductase (A-specific) (EC 1.3.1.9), encoded by ERR2230165.contigs.RAST.CDS.1649. MetaNetX MNXR27712.
- 11-methyl-dodecanoyl-ACP + H+ + Malonyl-[acyl-carrier protein] => 13-methyl-3-oxo-tetra-decanoyl-ACP + acyl carrier protein + CO2 in the cytoplasm. 11-methyl-dodecanoyl-ACPmalonyl-[acyl-carrier-protein] C-acyltransferase (decarboxylating) (EC 2.3.1.41), encoded by (ERR2230165.contigs.RAST.CDS.414 or ERR2230165.contigs.RAST.CDS.4433 or ERR2230165.contigs.RAST.CDS.1251) and ERR2230165.contigs.RAST.CDS.1966. MetaNetX MNXR47565.
- 13-methyl-3-oxo-tetra-decanoyl-ACP + H+ + NADPH <=> 13-methyl-3-hydroxy-tetra-decanoyl-ACP + NADP+ in the cytoplasm. 13-methyl-3-oxo-tetra-decanoyl-ACPNADP+ oxidoreductase (EC 1.1.1.100), encoded by ERR2230165.contigs.RAST.CDS.4436 or ERR2230165.contigs.RAST.CDS.1252 or ERR2230165.contigs.RAST.CDS.4432. MetaNetX MNXR27675.
- 13-methyl-3-hydroxy-tetra-decanoyl-ACP => 13-methyl-trans-tetra-dec-2-enoyl-ACP + H2O in the cytoplasm. 13-methyl-3-hydroxy-tetra-decanoyl-ACP hydro-lyase (EC 4.2.1.59), no gene assigned. MetaNetX MNXR27676.
- 13-methyl-trans-tetra-dec-2-enoyl-ACP + H+ + NADH => 13-methyl-tetra-decanoyl-ACP + NAD+ in the cytoplasm. 13-methyl-trans-tetra-dec-2-enoyl-ACPNAD+ oxidoreductase (A-specific) (EC 1.3.1.9), encoded by ERR2230165.contigs.RAST.CDS.1649. MetaNetX MNXR27717.
- 13-methyl-tetra-decanoyl-ACP + H+ + Malonyl-[acyl-carrier protein] => 15-methyl-3-oxo-hexa-decanoyl-ACP + acyl carrier protein + CO2 in the cytoplasm. 13-methyl-tetra-decanoyl-ACPmalonyl-[acyl-carrier-protein] C-acyltransferase (decarboxylating) (EC 2.3.1.41), encoded by ERR2230165.contigs.RAST.CDS.1966 and (ERR2230165.contigs.RAST.CDS.4433 or ERR2230165.contigs.RAST.CDS.414 or ERR2230165.contigs.RAST.CDS.1251). MetaNetX MNXR47566.
- 15-methyl-3-oxo-hexa-decanoyl-ACP + H+ + NADPH <=> 15-methyl-3-hydroxy-hexa-decanoyl-ACP + NADP+ in the cytoplasm. 15-methyl-3-oxo-hexa-decanoyl-ACPNADP+ oxidoreductase (EC 1.1.1.100), encoded by ERR2230165.contigs.RAST.CDS.4436 or ERR2230165.contigs.RAST.CDS.4432 or ERR2230165.contigs.RAST.CDS.1252. MetaNetX MNXR27679.
- 15-methyl-3-hydroxy-hexa-decanoyl-ACP => 15-methyl-trans-hexa-dec-2-enoyl-ACP + H2O in the cytoplasm. 15-methyl-3-hydroxy-hexa-decanoyl-ACP hydro-lyase (EC 4.2.1.59), no gene assigned. MetaNetX MNXR27680.
- 15-methyl-trans-hexa-dec-2-enoyl-ACP + H+ + NADH => 15-methyl-hexa-decanoyl-ACP + NAD+ in the cytoplasm. 15-methyl-trans-hexa-dec-2-enoyl-ACPNAD+ oxidoreductase (A-specific) (EC 1.3.1.9), encoded by ERR2230165.contigs.RAST.CDS.1649. MetaNetX MNXR27718.
- 12-methyl-tridecanoyl-ACP + H+ + Malonyl-[acyl-carrier protein] => 14-methyl-3-oxo-pentadecanoyl-ACP + acyl carrier protein + CO2 in the cytoplasm. 12-methyl-tridecanoyl-ACPmalonyl-[acyl-carrier-protein] C-acyltransferase (decarboxylating) (EC 2.3.1.41), encoded by ERR2230165.contigs.RAST.CDS.1966 and (ERR2230165.contigs.RAST.CDS.1251 or ERR2230165.contigs.RAST.CDS.414 or ERR2230165.contigs.RAST.CDS.4433). MetaNetX MNXR47573.
- 14-methyl-3-oxo-pentadecanoyl-ACP + H+ + NADPH <=> 14-methyl-3-hydroxy-pentadecanoyl-ACP + NADP+ in the cytoplasm. 14-methyl-3-oxo-pentadecanoyl-ACPNADP+ oxidoreductase (EC 1.1.1.100), encoded by ERR2230165.contigs.RAST.CDS.4436 or ERR2230165.contigs.RAST.CDS.4432 or ERR2230165.contigs.RAST.CDS.1252. MetaNetX MNXR27704.
- 2-methylpropionyl-ACP,isobutyryl-ACP + H+ + Malonyl-[acyl-carrier protein] => 4-methyl-3-oxo-pentanoyl-ACP + acyl carrier protein + CO2 in the cytoplasm. 2-methylpropionyl-ACPmalonyl-[acyl-carrier-protein] C-acyltransferase (decarboxylating) (EC 2.3.1.41), encoded by (ERR2230165.contigs.RAST.CDS.414 or ERR2230165.contigs.RAST.CDS.4433 or ERR2230165.contigs.RAST.CDS.1251) and ERR2230165.contigs.RAST.CDS.1966. MetaNetX MNXR47568.
- 4-methyl-3-oxo-pentanoyl-ACP + H+ + NADPH <=> 4-methyl-3-hydroxy-pentanoyl-ACP + NADP+ in the cytoplasm. 4-methyl-3-oxo-pentanoyl-ACPNADP+ oxidoreductase (EC 1.1.1.100), encoded by ERR2230165.contigs.RAST.CDS.4436 or ERR2230165.contigs.RAST.CDS.4432 or ERR2230165.contigs.RAST.CDS.1252. MetaNetX MNXR27684.
- 3-methylbutanoyl-ACP,isovaleryl-ACP + H+ + Malonyl-[acyl-carrier protein] => 5-methyl-3-oxo-hexanoyl-ACP + acyl carrier protein + CO2 in the cytoplasm. 3-methylbutanoyl-ACPmalonyl-[acyl-carrier-protein] C-acyltransferase (decarboxylating) (EC 2.3.1.41), encoded by ERR2230165.contigs.RAST.CDS.1966 and (ERR2230165.contigs.RAST.CDS.4433 or ERR2230165.contigs.RAST.CDS.414 or ERR2230165.contigs.RAST.CDS.1251). MetaNetX MNXR47561.
- 5-methyl-3-oxo-hexanoyl-ACP + H+ + NADPH <=> 5-methyl-3-hydroxy-hexanoyl-ACP + NADP+ in the cytoplasm. 5-methyl-3-oxo-hexanoyl-ACPNADP+ oxidoreductase (EC 1.1.1.100), encoded by ERR2230165.contigs.RAST.CDS.4432 or ERR2230165.contigs.RAST.CDS.1252 or ERR2230165.contigs.RAST.CDS.4436. MetaNetX MNXR27659.
- 5-methyl-3-hydroxy-hexanoyl-ACP => 5-methyl-trans-hex-2-enoyl-ACP + H2O in the cytoplasm. 5-methyl-3-hydroxy-hexanoyl-ACP hydro-lyase (EC 4.2.1.59), no gene assigned. MetaNetX MNXR27660.
- 5-methyl-trans-hex-2-enoyl-ACP + H+ + NADH => 5-methyl-hexanoyl-ACP + NAD+ in the cytoplasm. 5-methyl-trans-hex-2-enoyl-ACPNAD+ oxidoreductase (A-specific) (EC 1.3.1.9), encoded by ERR2230165.contigs.RAST.CDS.1649. MetaNetX MNXR27713.
- 5-methyl-hexanoyl-ACP + H+ + Malonyl-[acyl-carrier protein] => 7-methyl-3-oxo-octanoyl-ACP + acyl carrier protein + CO2 in the cytoplasm. 5-methyl-hexanoyl-ACPmalonyl-[acyl-carrier-protein] C-acyltransferase (decarboxylating) (EC 2.3.1.41), encoded by (ERR2230165.contigs.RAST.CDS.414 or ERR2230165.contigs.RAST.CDS.4433 or ERR2230165.contigs.RAST.CDS.1251) and ERR2230165.contigs.RAST.CDS.1966. MetaNetX MNXR47562.
- 7-methyl-3-oxo-octanoyl-ACP + H+ + NADPH <=> 7-methyl-3-hydroxy-octanoyl-ACP + NADP+ in the cytoplasm. 7-methyl-3-oxo-octanoyl-ACPNADP+ oxidoreductase (EC 1.1.1.100), encoded by ERR2230165.contigs.RAST.CDS.4436 or ERR2230165.contigs.RAST.CDS.4432 or ERR2230165.contigs.RAST.CDS.1252. MetaNetX MNXR27663.
- 7-methyl-3-hydroxy-octanoyl-ACP => 7-methyl-trans-oct-2-enoyl-ACP + H2O in the cytoplasm. 7-methyl-3-hydroxy-octanoyl-ACP hydro-lyase (EC 4.2.1.59), no gene assigned. MetaNetX MNXR27664.
- 7-methyl-trans-oct-2-enoyl-ACP + H+ + NADH => 7-methyl-octanoyl-ACP + NAD+ in the cytoplasm. 7-methyl-trans-oct-2-enoyl-ACPNAD+ oxidoreductase (A-specific) (EC 1.3.1.9), encoded by ERR2230165.contigs.RAST.CDS.1649. MetaNetX MNXR27714.
- 7-methyl-octanoyl-ACP + H+ + Malonyl-[acyl-carrier protein] => 9-methyl-3-oxo-decanoyl-ACP + acyl carrier protein + CO2 in the cytoplasm. 7-methyl-octanoyl-ACPmalonyl-[acyl-carrier-protein] C-acyltransferase (decarboxylating) (EC 2.3.1.41), encoded by ERR2230165.contigs.RAST.CDS.1966 and (ERR2230165.contigs.RAST.CDS.1251 or ERR2230165.contigs.RAST.CDS.4433 or ERR2230165.contigs.RAST.CDS.414). MetaNetX MNXR47563.
- 9-methyl-3-oxo-decanoyl-ACP + H+ + NADPH <=> 9-methyl-3-hydroxy-decanoyl-ACP + NADP+ in the cytoplasm. 9-methyl-3-oxo-decanoyl-ACPNADP+ oxidoreductase (EC 1.1.1.100), encoded by ERR2230165.contigs.RAST.CDS.1252 or ERR2230165.contigs.RAST.CDS.4432 or ERR2230165.contigs.RAST.CDS.4436. MetaNetX MNXR27667.
- 9-methyl-3-hydroxy-decanoyl-ACP => 9-methyl-trans-dec-2-enoyl-ACP + H2O in the cytoplasm. 9-methyl-3-hydroxy-decanoyl-ACP hydro-lyase (EC 4.2.1.59), no gene assigned. MetaNetX MNXR27668.
- 9-methyl-trans-dec-2-enoyl-ACP + H+ + NADH => 9-methyl-decanoyl-ACP + NAD+ in the cytoplasm. 9-methyl-trans-dec-2-enoyl-ACPNAD+ oxidoreductase (A-specific) (EC 1.3.1.9), encoded by ERR2230165.contigs.RAST.CDS.1649. MetaNetX MNXR27715.
- 9-methyl-decanoyl-ACP + H+ + Malonyl-[acyl-carrier protein] => 11-methyl-3-oxo-dodecanoyl-ACP + acyl carrier protein + CO2 in the cytoplasm. 9-methyl-decanoyl-ACPmalonyl-[acyl-carrier-protein] C-acyltransferase (decarboxylating) (EC 2.3.1.41), encoded by ERR2230165.contigs.RAST.CDS.1966 and (ERR2230165.contigs.RAST.CDS.414 or ERR2230165.contigs.RAST.CDS.4433 or ERR2230165.contigs.RAST.CDS.1251). MetaNetX MNXR47564.
- 11-methyl-3-oxo-dodecanoyl-ACP + H+ + NADPH <=> 11-methyl-3-hydroxy-dodecanoyl-ACP + NADP+ in the cytoplasm. 11-methyl-3-oxo-dodecanoyl-ACPNADP+ oxidoreductase (EC 1.1.1.100), encoded by ERR2230165.contigs.RAST.CDS.4436 or ERR2230165.contigs.RAST.CDS.4432 or ERR2230165.contigs.RAST.CDS.1252. MetaNetX MNXR27671.
- 11-methyl-3-hydroxy-dodecanoyl-ACP => 11-methyl-trans-dodec-2-enoyl-ACP + H2O in the cytoplasm. 11-methyl-3-hydroxy-dodecanoyl-ACP hydro-lyase (EC 4.2.1.59), no gene assigned. MetaNetX MNXR27672.
- 11-methyl-trans-dodec-2-enoyl-ACP + H+ + NADH => 11-methyl-dodecanoyl-ACP + NAD+ in the cytoplasm. 11-methyl-trans-dodec-2-enoyl-ACPNAD+ oxidoreductase (A-specific) (EC 1.3.1.9), encoded by ERR2230165.contigs.RAST.CDS.1649. MetaNetX MNXR27716.
- 2-methylbutanoyl-ACP,2-methylbutyryl-ACP + H+ + Malonyl-[acyl-carrier protein] => 4-methyl-3-oxo-hexanoyl-ACP + acyl carrier protein + CO2 in the cytoplasm. 4-methyl-3-oxo-hexanoyl-ACPmalonyl-[acyl-carrier-protein] C-acyltransferase (decarboxylating) (EC 2.3.1.41), encoded by ERR2230165.contigs.RAST.CDS.1966 and (ERR2230165.contigs.RAST.CDS.414 or ERR2230165.contigs.RAST.CDS.4433 or ERR2230165.contigs.RAST.CDS.1251). MetaNetX MNXR47554.
- 4-methyl-3-oxo-hexanoyl-ACP + H+ + NADPH <=> 4-methyl-3-hydroxy-hexanoyl-ACP + NADP+ in the cytoplasm. 4-methyl-3-oxo-hexanoyl-ACPNADP+ oxidoreductase (EC 1.1.1.100), encoded by ERR2230165.contigs.RAST.CDS.4432 or ERR2230165.contigs.RAST.CDS.1252 or ERR2230165.contigs.RAST.CDS.4436. MetaNetX MNXR27634.
- 4-methyl-3-hydroxy-hexanoyl-ACP => 4-methyl-trans-hex-2-enoyl-ACP + H2O in the cytoplasm. 4-methyl-3-hydroxy-hexanoyl-ACP hydro-lyase (EC 4.2.1.59), no gene assigned. MetaNetX MNXR27635.
- 4-methyl-trans-hex-2-enoyl-ACP + H+ + NADH => 4-methyl-hexanoyl-ACP + NAD+ in the cytoplasm. 4-methyl-trans-hex-2-enoyl-ACPNAD+ oxidoreductase (A-specific) (EC 1.3.1.9), encoded by ERR2230165.contigs.RAST.CDS.1649. MetaNetX MNXR27707.
- 4-methyl-hexanoyl-ACP + H+ + Malonyl-[acyl-carrier protein] => 6-methyl-3-oxo-octanoyl-ACP + acyl carrier protein + CO2 in the cytoplasm. 4-methyl-hexanoyl-ACPmalonyl-[acyl-carrier-protein] C-acyltransferase (decarboxylating) (EC 2.3.1.41), encoded by (ERR2230165.contigs.RAST.CDS.414 or ERR2230165.contigs.RAST.CDS.4433 or ERR2230165.contigs.RAST.CDS.1251) and ERR2230165.contigs.RAST.CDS.1966. MetaNetX MNXR47555.
- 6-methyl-3-oxo-octanoyl-ACP + H+ + NADPH <=> 6-methyl-3-hydroxy-octanoyl-ACP + NADP+ in the cytoplasm. 6-methyl-3-oxo-octanoyl-ACPNADP+ oxidoreductase (EC 1.1.1.100), encoded by ERR2230165.contigs.RAST.CDS.4432 or ERR2230165.contigs.RAST.CDS.1252 or ERR2230165.contigs.RAST.CDS.4436. MetaNetX MNXR27638.
- 6-methyl-3-hydroxy-octanoyl-ACP => 6-methyl-trans-oct-2-enoyl-ACP + H2O in the cytoplasm. 6-methyl-3-hydroxy-octanoyl-ACP hydro-lyase (EC 4.2.1.59), no gene assigned. MetaNetX MNXR27639.
- 6-methyl-trans-oct-2-enoyl-ACP + H+ + NADH => 6-methyl-octanoyl-ACP + NAD+ in the cytoplasm. 6-methyl-trans-oct-2-enoyl-ACPNAD+ oxidoreductase (A-specific) (EC 1.3.1.9), encoded by ERR2230165.contigs.RAST.CDS.1649. MetaNetX MNXR27708.
- 6-methyl-octanoyl-ACP + H+ + Malonyl-[acyl-carrier protein] => 8-methyl-3-oxo-decanoyl-ACP + acyl carrier protein + CO2 in the cytoplasm. 6-methyl-octanoyl-ACPmalonyl-[acyl-carrier-protein] C-acyltransferase (decarboxylating) (EC 2.3.1.41), encoded by ERR2230165.contigs.RAST.CDS.1966 and (ERR2230165.contigs.RAST.CDS.414 or ERR2230165.contigs.RAST.CDS.4433 or ERR2230165.contigs.RAST.CDS.1251). MetaNetX MNXR47556.
- 8-methyl-3-oxo-decanoyl-ACP + H+ + NADPH <=> 8-methyl-3-hydroxy-decanoyl-ACP + NADP+ in the cytoplasm. 8-methyl-3-oxo-decanoyl-ACPNADP+ oxidoreductase (EC 1.1.1.100), encoded by ERR2230165.contigs.RAST.CDS.4432 or ERR2230165.contigs.RAST.CDS.1252 or ERR2230165.contigs.RAST.CDS.4436. MetaNetX MNXR27642.
- 8-methyl-3-hydroxy-decanoyl-ACP => 8-methyl-trans-dec-2-enoyl-ACP + H2O in the cytoplasm. 8-methyl-3-hydroxy-decanoyl-ACP hydro-lyase (EC 4.2.1.59), no gene assigned. MetaNetX MNXR27643.
- 8-methyl-trans-dec-2-enoyl-ACP + H+ + NADH => 8-methyl-decanoyl-ACP + NAD+ in the cytoplasm. 8-methyl-trans-dec-2-enoyl-ACPNAD+ oxidoreductase (A-specific) (EC 1.3.1.9), encoded by ERR2230165.contigs.RAST.CDS.1649. MetaNetX MNXR27709.
- 8-methyl-decanoyl-ACP + H+ + Malonyl-[acyl-carrier protein] => 10-methyl-3-oxo-dodecanoyl-ACP + acyl carrier protein + CO2 in the cytoplasm. 8-methyl-decanoyl-ACPmalonyl-[acyl-carrier-protein] C-acyltransferase (decarboxylating) (EC 2.3.1.41), encoded by ERR2230165.contigs.RAST.CDS.1966 and (ERR2230165.contigs.RAST.CDS.4433 or ERR2230165.contigs.RAST.CDS.414 or ERR2230165.contigs.RAST.CDS.1251). MetaNetX MNXR47557.
- 10-methyl-3-oxo-dodecanoyl-ACP + H+ + NADPH <=> 10-methyl-3-hydroxy-dodecanoyl-ACP + NADP+ in the cytoplasm. 10-methyl-3-oxo-dodecanoyl-ACPNADP+ oxidoreductase (EC 1.1.1.100), encoded by ERR2230165.contigs.RAST.CDS.4436 or ERR2230165.contigs.RAST.CDS.1252 or ERR2230165.contigs.RAST.CDS.4432. MetaNetX MNXR27646.
- 10-methyl-3-hydroxy-dodecanoyl-ACP => 10-methyl-trans-dodec-2-enoyl-ACP + H2O in the cytoplasm. 10-methyl-3-hydroxy-dodecanoyl-ACP hydro-lyase (EC 4.2.1.59), no gene assigned. MetaNetX MNXR27647.
- 10-methyl-trans-dodec-2-enoyl-ACP + H+ + NADH => 10-methyl-dodecanoyl-ACP + NAD+ in the cytoplasm. 10-methyl-trans-dodec-2-enoyl-ACPNAD+ oxidoreductase (A-specific) (EC 1.3.1.9), encoded by ERR2230165.contigs.RAST.CDS.1649. MetaNetX MNXR27710.
- 4-methyl-pentanoyl-ACP + H+ + Malonyl-[acyl-carrier protein] => 6-methyl-3-oxo-heptanoyl-ACP + acyl carrier protein + CO2 in the cytoplasm. 4-methyl-pentanoyl-ACPmalonyl-[acyl-carrier-protein] C-acyltransferase (decarboxylating) (EC 2.3.1.41), encoded by ERR2230165.contigs.RAST.CDS.1966 and (ERR2230165.contigs.RAST.CDS.4433 or ERR2230165.contigs.RAST.CDS.414 or ERR2230165.contigs.RAST.CDS.1251). MetaNetX MNXR47569.
- 6-methyl-3-oxo-heptanoyl-ACP + H+ + NADPH <=> 6-methyl-3-hydroxy-heptanoyl-ACP + NADP+ in the cytoplasm. 6-methyl-3-oxo-heptanoyl-ACPNADP+ oxidoreductase (EC 1.1.1.100), encoded by ERR2230165.contigs.RAST.CDS.4436 or ERR2230165.contigs.RAST.CDS.4432 or ERR2230165.contigs.RAST.CDS.1252. MetaNetX MNXR27688.
- Butyryl-ACP (n-C4:0ACP) + H+ + Malonyl-[acyl-carrier protein] => 3-Oxohexanoyl-[acyl-carrier protein] + acyl carrier protein + CO2 in the cytoplasm. 3-oxoacyl-[acyl-carrier-protein] synthase (n-C6:0) (EC 2.3.1.41), encoded by (ERR2230165.contigs.RAST.CDS.414 or ERR2230165.contigs.RAST.CDS.4433 or ERR2230165.contigs.RAST.CDS.1251) and ERR2230165.contigs.RAST.CDS.1966. MetaNetX MNXR81385.
- 3-Oxohexanoyl-[acyl-carrier protein] + H+ + NADPH <=> (R)-3-Hydroxyhexanoyl-[acyl-carrier protein] + NADP+ in the cytoplasm. 3-oxoacyl-[acyl-carrier-protein] reductase (n-C6:0) (EC 1.1.1.100), encoded by ERR2230165.contigs.RAST.CDS.4436 or ERR2230165.contigs.RAST.CDS.1252 or ERR2230165.contigs.RAST.CDS.4432. MetaNetX MNXR68190.
- (R)-3-Hydroxyhexanoyl-[acyl-carrier protein] => H2O + trans-Hex-2-enoyl-[acyl-carrier protein] in the cytoplasm. 3-hydroxyacyl-[acyl-carrier-protein] dehydratase (n-C6:0) (EC 4.2.1.59), no gene assigned. MetaNetX MNXR68177.
- H+ + NADH + trans-Hex-2-enoyl-[acyl-carrier protein] => Hexanoyl-ACP (n-C6:0ACP) + NAD+ in the cytoplasm. enoyl-[acyl-carrier-protein] reductase (NADH) (n-C6:0) (EC 1.3.1.9), encoded by ERR2230165.contigs.RAST.CDS.1649. MetaNetX MNXR68780.
- H+ + Hexanoyl-ACP (n-C6:0ACP) + Malonyl-[acyl-carrier protein] => 3-Oxooctanoyl-[acyl-carrier protein] + acyl carrier protein + CO2 in the cytoplasm. 3-oxoacyl-[acyl-carrier-protein] synthase (n-C8:0) (EC 2.3.1.41), encoded by ERR2230165.contigs.RAST.CDS.1966 and (ERR2230165.contigs.RAST.CDS.1251 or ERR2230165.contigs.RAST.CDS.414 or ERR2230165.contigs.RAST.CDS.4433). MetaNetX MNXR81386.
- 3-Oxooctanoyl-[acyl-carrier protein] + H+ + NADPH <=> (R)-3-Hydroxyoctanoyl-[acyl-carrier protein] + NADP+ in the cytoplasm. 3-oxoacyl-[acyl-carrier-protein] reductase (n-C8:0) (EC 1.1.1.100), encoded by ERR2230165.contigs.RAST.CDS.1252 or ERR2230165.contigs.RAST.CDS.4432 or ERR2230165.contigs.RAST.CDS.4436. MetaNetX MNXR68191.
- (R)-3-Hydroxyoctanoyl-[acyl-carrier protein] => H2O + trans-Oct-2-enoyl-[acyl-carrier protein] in the cytoplasm. 3-hydroxyacyl-[acyl-carrier-protein] dehydratase (n-C8:0) (EC 4.2.1.59), no gene assigned. MetaNetX MNXR68178.
- H+ + NADH + trans-Oct-2-enoyl-[acyl-carrier protein] => NAD+ + Octanoyl-ACP (n-C8:0ACP) in the cytoplasm. enoyl-[acyl-carrier-protein] reductase (NADH) (n-C8:0) (EC 1.3.1.9), encoded by ERR2230165.contigs.RAST.CDS.1649. MetaNetX MNXR68782.
- 6-methyl-heptanoyl-ACP + H+ + Malonyl-[acyl-carrier protein] => 8-methyl-3-oxo-nonanoyl-ACP + acyl carrier protein + CO2 in the cytoplasm. 6-methyl-heptanoyl-ACPmalonyl-[acyl-carrier-protein] C-acyltransferase (decarboxylating) (EC 2.3.1.41), encoded by ERR2230165.contigs.RAST.CDS.1966 and (ERR2230165.contigs.RAST.CDS.1251 or ERR2230165.contigs.RAST.CDS.4433 or ERR2230165.contigs.RAST.CDS.414). MetaNetX MNXR47570.
- 8-methyl-3-oxo-nonanoyl-ACP + H+ + NADPH <=> 8-methyl-3-hydroxy-nonanoyl-ACP + NADP+ in the cytoplasm. 8-methyl-3-oxo-nonanoyl-ACPNADP+ oxidoreductase (EC 1.1.1.100), encoded by ERR2230165.contigs.RAST.CDS.4432 or ERR2230165.contigs.RAST.CDS.1252 or ERR2230165.contigs.RAST.CDS.4436. MetaNetX MNXR27692.
- 8-methyl-nonanoyl-ACP + H+ + Malonyl-[acyl-carrier protein] => 10-methyl-3-oxo-undecanoyl-ACP + acyl carrier protein + CO2 in the cytoplasm. 8-methyl-nonanoyl-ACPmalonyl-[acyl-carrier-protein] C-acyltransferase (decarboxylating) (EC 2.3.1.41), encoded by (ERR2230165.contigs.RAST.CDS.1251 or ERR2230165.contigs.RAST.CDS.414 or ERR2230165.contigs.RAST.CDS.4433) and ERR2230165.contigs.RAST.CDS.1966. MetaNetX MNXR47571.
- 10-methyl-3-oxo-undecanoyl-ACP + H+ + NADPH <=> 10-methyl-3-hydroxy-undecanoyl-ACP + NADP+ in the cytoplasm. 10-methyl-3-oxo-undecanoyl-ACPNADP+ oxidoreductase (EC 1.1.1.100), encoded by ERR2230165.contigs.RAST.CDS.4436 or ERR2230165.contigs.RAST.CDS.1252 or ERR2230165.contigs.RAST.CDS.4432. MetaNetX MNXR27696.
- Acetyl-ACP + H+ + Malonyl-[acyl-carrier protein] => acyl carrier protein + Acetoacetyl-ACP + CO2 in the cytoplasm. beta-ketoacyl-ACP synthase (EC 2.3.1.41), encoded by ERR2230165.contigs.RAST.CDS.1966 and (ERR2230165.contigs.RAST.CDS.414 or ERR2230165.contigs.RAST.CDS.4433 or ERR2230165.contigs.RAST.CDS.1251). MetaNetX MNXR83172.
- Acetoacetyl-ACP + H+ + NADPH <=> (3R)-3-Hydroxyacyl-[acyl-carrier protein] + NADP+ in the cytoplasm. 3-oxoacyl-[acyl-carrier-protein] reductase (n-C4:0) (EC 1.1.1.100), encoded by ERR2230165.contigs.RAST.CDS.1252 or ERR2230165.contigs.RAST.CDS.4432 or ERR2230165.contigs.RAST.CDS.4436. MetaNetX MNXR74285.
- (3R)-3-Hydroxyacyl-[acyl-carrier protein] => But-2-enoyl-[acyl-carrier protein] + H2O in the cytoplasm. 3-hydroxyacyl-[acyl-carrier-protein] dehydratase (n-C4:0) (EC 4.2.1.59), no gene assigned. MetaNetX MNXR71008.
- But-2-enoyl-[acyl-carrier protein] + H+ + NADH => Butyryl-ACP (n-C4:0ACP) + NAD+ in the cytoplasm. enoyl-[acyl-carrier-protein] reductase (NADH) (n-C4:0) (EC 1.3.1.9), encoded by ERR2230165.contigs.RAST.CDS.1649.
- 12-methyl-trans-tridec-2-enoyl-ACP + H+ + NADH => 12-methyl-tridecanoyl-ACP + NAD+ in the cytoplasm. 12-methyl-trans-tridec-2-enoyl-ACPNAD+ oxidoreductase (A-specific) (EC 1.3.1.9), encoded by ERR2230165.contigs.RAST.CDS.1649. MetaNetX MNXR27723.
- 14-methyl-trans-pentadec-2-enoyl-ACP + H+ + NADH => 14-methyl-pentadecanoyl-ACP + NAD+ in the cytoplasm. 14-methyl-trans-pentadec-2-enoyl-ACPNAD+ oxidoreductase (A-specific) (EC 1.3.1.9), encoded by ERR2230165.contigs.RAST.CDS.1649. MetaNetX MNXR27724.
- 4-methyl-trans-pent-2-enoyl-ACP + H+ + NADH => 4-methyl-pentanoyl-ACP + NAD+ in the cytoplasm. 4-methyl-trans-pent-2-enoyl-ACPNAD+ oxidoreductase (A-specific) (EC 1.3.1.9), encoded by ERR2230165.contigs.RAST.CDS.1649. MetaNetX MNXR27719.
- 6-methyl-trans-hept-2-enoyl-ACP + H+ + NADH => 6-methyl-heptanoyl-ACP + NAD+ in the cytoplasm. 6-methyl-trans-hept-2-enoyl-ACPNAD+ oxidoreductase (A-specific) (EC 1.3.1.9), encoded by ERR2230165.contigs.RAST.CDS.1649. MetaNetX MNXR27720.
- 8-methyl-trans-non-2-enoyl-ACP + H+ + NADH => 8-methyl-nonanoyl-ACP + NAD+ in the cytoplasm. 8-methyl-trans-non-2-enoyl-ACPNAD+ oxidoreductase (A-specific) (EC 1.3.1.9), encoded by ERR2230165.contigs.RAST.CDS.1649. MetaNetX MNXR27721.
- ATP + CoA + tetradecanoate (n-C14:0) => AMP + Diphosphate + Tetradecanoyl-CoA (n-C14:0CoA) in the cytoplasm. Fatty-Acid- Coenzyme A Ligase (Tetradecanoate) (EC 6.2.1.3), encoded by ERR2230165.contigs.RAST.CDS.2817 or ERR2230165.contigs.RAST.CDS.4435 or ERR2230165.contigs.RAST.CDS.1901 or ERR2230165.contigs.RAST.CDS.752 or ERR2230165.contigs.RAST.CDS.4146 or ERR2230165.contigs.RAST.CDS.1881.
- ATP + CoA + Hexadecanoate (n-C16:0) => AMP + Palmitoyl-CoA (n-C16:0CoA) + Diphosphate in the cytoplasm. C160 Fatty Acid Activation (EC 6.2.1.3), encoded by ERR2230165.contigs.RAST.CDS.4146 or ERR2230165.contigs.RAST.CDS.1881 or ERR2230165.contigs.RAST.CDS.752 or ERR2230165.contigs.RAST.CDS.1901 or ERR2230165.contigs.RAST.CDS.4435 or ERR2230165.contigs.RAST.CDS.2817.
- ATP + CoA + Hexadecenoate (n-C16:1) <=> AMP + Hexadecenoyl-CoA (n-C16:1CoA) + Diphosphate in the cytoplasm. Fatty-Acid- Coenzyme A Ligase (Hexadecenoate), encoded by ERR2230165.contigs.RAST.CDS.4146 or ERR2230165.contigs.RAST.CDS.1881 or ERR2230165.contigs.RAST.CDS.752 or ERR2230165.contigs.RAST.CDS.2817 or ERR2230165.contigs.RAST.CDS.4435 or ERR2230165.contigs.RAST.CDS.1901. MetaNetX MNXR99156.
- ATP + CoA + octadecanoate (n-C18:0) => AMP + Diphosphate + Stearoyl-CoA (n-C18:0CoA) in the cytoplasm. C180 Fatty Acid Activation (EC 6.2.1.3), encoded by ERR2230165.contigs.RAST.CDS.752 or ERR2230165.contigs.RAST.CDS.4146 or ERR2230165.contigs.RAST.CDS.1881 or ERR2230165.contigs.RAST.CDS.2817 or ERR2230165.contigs.RAST.CDS.4435 or ERR2230165.contigs.RAST.CDS.1901.
- ATP + CoA + octadecenoate (n-C18:1) => AMP + Octadecenoyl-CoA (n-C18:1CoA) + Diphosphate in the cytoplasm. C181 Fatty Acid Activation (EC 6.2.1.3), encoded by ERR2230165.contigs.RAST.CDS.2817 or ERR2230165.contigs.RAST.CDS.4435 or ERR2230165.contigs.RAST.CDS.1901 or ERR2230165.contigs.RAST.CDS.752 or ERR2230165.contigs.RAST.CDS.1881 or ERR2230165.contigs.RAST.CDS.4146.
- ATP + CoA + Fatty acid (Anteiso-C15:0) <=> fa4coa,Anteiso-C15:0 CoA Anteisopentadecanoyl-CoA + AMP + Diphosphate in the cytoplasm. fatty-acid--CoA ligase (ANTEISO15) (EC 6.2.1.3), encoded by ERR2230165.contigs.RAST.CDS.752 or ERR2230165.contigs.RAST.CDS.1881 or ERR2230165.contigs.RAST.CDS.4146 or ERR2230165.contigs.RAST.CDS.4435 or ERR2230165.contigs.RAST.CDS.1901 or ERR2230165.contigs.RAST.CDS.2817. MetaNetX MNXR27602.
- ATP + CoA + Fatty acid (Anteiso-C17:0) <=> fa12coa,Anteiso-C17:0 CoA Anteisoheptadecanoyl-CoA + AMP + Diphosphate in the cytoplasm. fatty-acid--CoA ligase (ANTEISO17) (EC 6.2.1.3), encoded by ERR2230165.contigs.RAST.CDS.1901 or ERR2230165.contigs.RAST.CDS.4435 or ERR2230165.contigs.RAST.CDS.2817 or ERR2230165.contigs.RAST.CDS.752 or ERR2230165.contigs.RAST.CDS.1881 or ERR2230165.contigs.RAST.CDS.4146. MetaNetX MNXR27605.
- ATP + CoA + Fatty acid (Iso-C14:0) <=> AMP + fa1coa,Iso-C14:0 CoA Isotetradecanoyl-CoA + Diphosphate in the cytoplasm. fatty-acid--CoA ligase (ISO14) (EC 6.2.1.3), encoded by ERR2230165.contigs.RAST.CDS.4435 or ERR2230165.contigs.RAST.CDS.1901 or ERR2230165.contigs.RAST.CDS.2817 or ERR2230165.contigs.RAST.CDS.752 or ERR2230165.contigs.RAST.CDS.4146 or ERR2230165.contigs.RAST.CDS.1881. MetaNetX MNXR27601.
- ATP + CoA + Fatty acid (Iso-C15:0) <=> AMP + fa3coa,Iso-C15:0 CoA Isopentadecanoyl-CoA + Diphosphate in the cytoplasm. fatty-acid--CoA ligase (ISO15) (EC 6.2.1.3), encoded by ERR2230165.contigs.RAST.CDS.1901 or ERR2230165.contigs.RAST.CDS.4435 or ERR2230165.contigs.RAST.CDS.2817 or ERR2230165.contigs.RAST.CDS.4146 or ERR2230165.contigs.RAST.CDS.1881 or ERR2230165.contigs.RAST.CDS.752. MetaNetX MNXR27603.
- ATP + CoA + Fatty acid (iso-C16:0) <=> AMP + fa6coa,Iso-C16:0 CoA Isohexadecanoyl-CoA + Diphosphate in the cytoplasm. fatty-acid--CoA ligase (ISO16) (EC 6.2.1.3), encoded by ERR2230165.contigs.RAST.CDS.1901 or ERR2230165.contigs.RAST.CDS.4435 or ERR2230165.contigs.RAST.CDS.2817 or ERR2230165.contigs.RAST.CDS.752 or ERR2230165.contigs.RAST.CDS.1881 or ERR2230165.contigs.RAST.CDS.4146. MetaNetX MNXR27604.
- ATP + CoA + Fatty acid (Iso-C17:0) <=> AMP + fa11coa, Iso-C17:0 CoA Isoheptadecanoyl-CoA + Diphosphate in the cytoplasm. fatty-acid--CoA ligase (ISO17) (EC 6.2.1.3), encoded by ERR2230165.contigs.RAST.CDS.2817 or ERR2230165.contigs.RAST.CDS.1901 or ERR2230165.contigs.RAST.CDS.4435 or ERR2230165.contigs.RAST.CDS.4146 or ERR2230165.contigs.RAST.CDS.1881 or ERR2230165.contigs.RAST.CDS.752. MetaNetX MNXR27606.

Subsystem: Fatty acid synthesis